DTTP biosynthesis in Pedobacter endophyticus

Class: Pyrimidine metabolism. Proteins placed by automatic annotation (unreviewed entries).

Member: thymidylate synthase (EC 2.1.1.45). Genes: thyA (IZT61_20470, A0A7S9KZJ9)
  dUMP + (6R)-5,10-methylene-5,6,7,8-tetrahydrofolate = 7,8-dihydrofolate + dTMP [RHEA:12104]
